One subsystem of EMBL GEMs Devosia crocina IPL20, a genome-scale metabolic model of Devosia crocina IPL20: 119 reactions and 88 genes.
The model file names no subsystems; reactions are grouped by the subsystem or pathway that their identifiers have in BiGG, VMH, KEGG or MetaCyc, so a group may be only a fragment of its pathway.

reaction | equation | compartment | EC | gene rule | PMID
1,2 diacylglycerol transport via flipping (periplasm to cytoplasm, n-C12:0) | 1,2-Diacyl-sn-glycerol (didodecanoyl, n-C12:0) [periplasm] → 1,2-Diacyl-sn-glycerol (didodecanoyl, n-C12:0) [cytosol] | several | - | - | -
1,2 diacylglycerol transport via flipping (periplasm to cytoplasm, n-C16:0) | 1,2-Diacyl-sn-glycerol (dihexadecanoyl, n-C16:0) [periplasm] → 1,2-Diacyl-sn-glycerol (dihexadecanoyl, n-C16:0) [cytosol] | several | - | - | -
1,2 diacylglycerol transport via flipping (periplasm to cytoplasm, n-C16:1) | 1,2-Diacyl-sn-glycerol (dihexadec-9-enoyl, n-C16:1) [periplasm] → 1,2-Diacyl-sn-glycerol (dihexadec-9-enoyl, n-C16:1) [cytosol] | several | - | - | -
1,2 diacylglycerol transport via flipping (periplasm to cytoplasm, n-C18:0) | 1,2-Diacyl-sn-glycerol (dioctadecanoyl, n-C18:0) [periplasm] → 1,2-Diacyl-sn-glycerol (dioctadecanoyl, n-C18:0) [cytosol] | several | - | - | -
2-Acyl-sn-glycero-3-phosphatidate (n-C12:0) transporter via facilitated diffusion (periplasm) | 2-dodecanoyl-sn-glycerol 3-phosphate [periplasm] → 2-dodecanoyl-sn-glycerol 3-phosphate [cytosol] | several | - | - | -
2-Acyl-sn-glycero-3-phosphatidate (n-C14:0) transporter via facilitated diffusion (periplasm) | 2-tetradecanoyl-sn-glycerol 3-phosphate [periplasm] → 2-tetradecanoyl-sn-glycerol 3-phosphate [cytosol] | several | - | - | -
2-Acyl-sn-glycero-3-phosphatidate (n-C14:1) transporter via facilitated diffusion (periplasm) | 2-tetradec-7-enoyl-sn-glycerol 3-phosphate [periplasm] → 2-tetradec-7-enoyl-sn-glycerol 3-phosphate [cytosol] | several | - | - | -
2-Acyl-sn-glycero-3-phosphatidate (n-C16:1) transporter via facilitated diffusion (periplasm) | 2-hexadec-9-enoyl-sn-glycerol 3-phosphate [periplasm] → 2-hexadec-9-enoyl-sn-glycerol 3-phosphate [cytosol] | several | - | - | -
2-Acyl-sn-glycero-3-phosphatidate (n-C18:0) transporter via facilitated diffusion (periplasm) | 2-octadecanoyl-sn-glycerol 3-phosphate [periplasm] → 2-octadecanoyl-sn-glycerol 3-phosphate [cytosol] | several | - | - | -
2-Acyl-sn-glycero-3-phosphatidate (n-C18:1) transporter via facilitated diffusion (periplasm) | 2-octadec-11-enoyl-sn-glycerol 3-phosphate [periplasm] → 2-octadec-11-enoyl-sn-glycerol 3-phosphate [cytosol] | several | - | - | -
2-Acyl-sn-glycero-3-phosphoethanolamine (n-C12:0) transporter via facilitated diffusion (periplasm) | 2-Acyl-sn-glycero-3-phosphoethanolamine (n-C12:0) [periplasm] → 2-Acyl-sn-glycero-3-phosphoethanolamine (n-C12:0) [cytosol] | several | - | - | -
2-Acyl-sn-glycero-3-phosphoethanolamine (n-C14:0) transporter via facilitated diffusion (periplasm) | 2-Acyl-sn-glycero-3-phosphoethanolamine (n-C14:0) [periplasm] → 2-Acyl-sn-glycero-3-phosphoethanolamine (n-C14:0) [cytosol] | several | - | - | -
2-Acyl-sn-glycero-3-phosphoethanolamine (n-C14:1) transporter via facilitated diffusion (periplasm) | 2-Acyl-sn-glycero-3-phosphoethanolamine (n-C14:1) [periplasm] → 2-Acyl-sn-glycero-3-phosphoethanolamine (n-C14:1) [cytosol] | several | - | - | -
2-Acyl-sn-glycero-3-phosphoethanolamine (n-C16:0) transporter via facilitated diffusion (periplasm) | 2-Acyl-sn-glycero-3-phosphoethanolamine (n-C16:0) [periplasm] → 2-Acyl-sn-glycero-3-phosphoethanolamine (n-C16:0) [cytosol] | several | - | - | -
2-Acyl-sn-glycero-3-phosphoethanolamine (n-C16:1) transporter via facilitated diffusion (periplasm) | 2-Acyl-sn-glycero-3-phosphoethanolamine (n-C16:1) [periplasm] → 2-Acyl-sn-glycero-3-phosphoethanolamine (n-C16:1) [cytosol] | several | - | - | -
2-Acyl-sn-glycero-3-phosphoethanolamine (n-C18:0) transporter via facilitated diffusion (periplasm) | 2-Acyl-sn-glycero-3-phosphoethanolamine (n-C18:0) [periplasm] → 2-Acyl-sn-glycero-3-phosphoethanolamine (n-C18:0) [cytosol] | several | - | - | -
2-Acyl-sn-glycero-3-phosphoethanolamine (n-C18:1) transporter via facilitated diffusion (periplasm) | 2-Acyl-sn-glycero-3-phosphoethanolamine (n-C18:1) [periplasm] → 2-Acyl-sn-glycero-3-phosphoethanolamine (n-C18:1) [cytosol] | several | - | - | -
2-Acyl-sn-glycero-3-phosphoglycerol (n-C14:0) transporter via facilitated diffusion (periplasm) | 2-Acyl-sn-glycero-3-phosphoglycerol (n-C14:0) [periplasm] → 2-Acyl-sn-glycero-3-phosphoglycerol (n-C14:0) [cytosol] | several | - | - | -
2-Acyl-sn-glycero-3-phosphoglycerol (n-C14:1) transporter via facilitated diffusion (periplasm) | 2-Acyl-sn-glycero-3-phosphoglycerol (n-C14:1) [periplasm] → 2-Acyl-sn-glycero-3-phosphoglycerol (n-C14:1) [cytosol] | several | - | - | -
2DHGLCNkt tpp | H+ [periplasm] + 2-Dehydro-D-gluconate [periplasm] → H+ [cytosol] + 2-Dehydro-D-gluconate [cytosol] | several | - | - | -
3OXOADPt LPAREN pp RPAREN | H+ [periplasm] + 3-Oxoadipate [periplasm] ⇌ H+ [cytosol] + 3-Oxoadipate [cytosol] | several | - | - | -
4 hydroxyphenylacetate transport in via proton symport periplasm | H+ [periplasm] + 4-Hydroxyphenylacetate [periplasm] → H+ [cytosol] + 4-Hydroxyphenylacetate [cytosol] | several | - | WP_092424213.1 | -
4-hydroxy-L-threonine transport | H+ [periplasm] + 4-Hydroxy-L-threonine [periplasm] ⇌ 4-Hydroxy-L-threonine [cytosol] + H+ [cytosol] | several | - | - | -
Na+/Acetate symport (periplasm) | Acetate [periplasm] + Sodium [periplasm] ⇌ Acetate [cytosol] + Sodium [cytosol] | several | - | - | -
D-alanyl-D-alanine (DalaDala) transport via ABC system (periplasm) | ATP [cytosol] + H2O [cytosol] + D-Alanyl-D-alanine [periplasm] → ADP [cytosol] + D-Alanyl-D-alanine [cytosol] + H+ [cytosol] + Phosphate [cytosol] | several | - | (WP_092419723.1 and WP_092426440.1 and WP_092426443.1 and WP_092426444.1 and WP_092426446.1) or (WP_092426440.1 and WP_092426441.1 and WP_092426443.1 and WP_092426444.1 and WP_092426446.1) | -
L-arginine transport via ABC system (periplasm) | ATP [cytosol] + H2O [cytosol] + L-Arginine [periplasm] → ADP [cytosol] + L-Arginine [cytosol] + H+ [cytosol] + Phosphate [cytosol] | several | 3.6.3.21 | (WP_092425693.1 and WP_092425697.1) or (WP_092421005.1 and WP_092421008.1 and WP_092421011.1 and WP_092423835.1) or (WP_092421005.1 and WP_092421008.1 and WP_092423835.1 and WP_092425699.1) or (WP_092423531.1 and WP_092423533.1 and WP_092423535.1 and WP_092424033.1) | -
L-aspartate transport via ABC system (periplasm) | ATP [cytosol] + H2O [cytosol] + L-Aspartate [periplasm] → ADP [cytosol] + L-Aspartate [cytosol] + H+ [cytosol] + Phosphate [cytosol] | several | 3.6.3.21 | WP_092423531.1 and WP_092423533.1 and WP_092423535.1 and WP_092424033.1 | -
Butanesulfonate transport via ABC system (periplasm) | ATP [cytosol] + H2O [cytosol] + Butanesulfonate [periplasm] → ADP [cytosol] + Butanesulfonate [cytosol] + H+ [cytosol] + Phosphate [cytosol] | several | - | - | -
Butyrate transport via proton symport, reversible (periplasm) | Butyrate (n-C4:0) [periplasm] + H+ [periplasm] ⇌ Butyrate (n-C4:0) [cytosol] + H+ [cytosol] | several | - | - | -
Benzoate transport in via proton symport (periplasm) | H+ [periplasm] + Benzoate [periplasm] → H+ [cytosol] + Benzoate [cytosol] | several | - | WP_092419710.1 | -
L-Cysteinylglycine (Cys-Gly) transport via ABC system (periplasm) | ATP [cytosol] + H2O [cytosol] + Cys-Gly [periplasm] → ADP [cytosol] + Cys-Gly [cytosol] + H+ [cytosol] + Phosphate [cytosol] | several | - | (WP_092419723.1 and WP_092426440.1 and WP_092426443.1 and WP_092426444.1 and WP_092426446.1) or (WP_092426440.1 and WP_092426441.1 and WP_092426443.1 and WP_092426444.1 and WP_092426446.1) | -
Choline transport via ABC system (periplasm) | ATP [cytosol] + H2O [cytosol] + Choline [periplasm] → ADP [cytosol] + Choline [cytosol] + H+ [cytosol] + Phosphate [cytosol] | several | - | WP_092424373.1 and WP_092424375.1 and WP_092424377.1 and WP_092424379.1 | -
Choline transport via proton symport (periplasm) | Choline [periplasm] + H+ [periplasm] → Choline [cytosol] + H+ [cytosol] | several | - | WP_092425447.1 | -
CO2 transporter via diffusion (periplasm) | CO2 [periplasm] ⇌ CO2 [cytosol] | several | - | none (spontaneous) | -
D-carnitine transport via ABC system (periplasm) | ATP [cytosol] + H2O [cytosol] + D-Carnitine [periplasm] → ADP [cytosol] + D-Carnitine [cytosol] + H+ [cytosol] + Phosphate [cytosol] | several | - | WP_092426650.1 and WP_092426651.1 and WP_092427239.1 | -
D-carnitine outward transport (H+ antiport) | D-Carnitine [periplasm] + H+ [periplasm] ⇌ D-Carnitine [cytosol] + H+ [cytosol] | several | - | - | -
Chromate transport via ABC system (periplasm) | ATP [cytosol] + H2O [cytosol] + Chromate [periplasm] → ADP [cytosol] + H+ [cytosol] + Phosphate [cytosol] + Chromate [cytosol] | several | - | WP_092420259.1 and WP_092420268.1 and WP_092420271.1 and WP_092424429.1 | -
D-arabinose transport via proton antiport (periplasm) | H+ [periplasm] + D Arabinose [cytosol] → H+ [cytosol] + D Arabinose [periplasm] | several | - | WP_092421414.1 or WP_092421926.1 | -
1-deoxy-d-xyluose transport | H+ [periplasm] + 1-deoxy-D-xylulose [periplasm] → 1-deoxy-D-xylulose [cytosol] + H+ [cytosol] | several | - | - | -
Ethanol reversible transport via diffusion (periplasm) | Ethanol [periplasm] ⇌ Ethanol [cytosol] | several | - | none (spontaneous) | -
Fatty-acid--CoA ligase (isobutanoate transport via vectoral Co-A coupling) | ATP [cytosol] + CoA [cytosol] + H+ [periplasm] + Isobutyrate [periplasm] → AMP [cytosol] + H+ [cytosol] + Diphosphate [cytosol] + Isobutyryl-CoA [cytosol] | several | - | WP_092425629.1 | -
Fatty-acid--CoA ligase (butanoate transport via vectoral Co-A coupling) | ATP [cytosol] + CoA [cytosol] + Butyrate (n-C4:0) [periplasm] + H+ [periplasm] → AMP [cytosol] + Butanoyl-CoA [cytosol] + H+ [cytosol] + Diphosphate [cytosol] | several | - | WP_092425629.1 | -
Fatty-acid--CoA ligase (isovalerate transport via vectoral Co-A coupling) | ATP [cytosol] + CoA [cytosol] + H+ [periplasm] + 3-Methylbutanoic acid [periplasm] → AMP [cytosol] + H+ [cytosol] + Diphosphate [cytosol] + Isovaleryl-CoA [cytosol] | several | - | WP_092425629.1 | -
Iron (II) transport via ABC system (GTP) (periplasm) | GTP [cytosol] + H2O [cytosol] + Fe2+ [periplasm] → Fe2+ [cytosol] + GDP [cytosol] + H+ [cytosol] + Phosphate [cytosol] | several | - | WP_092424186.1 | -
Iron (III) transport via ABC system (GTP) (periplasm) | GTP [cytosol] + H2O [cytosol] + Fe3+ [periplasm] → Fe3+ [cytosol] + GDP [cytosol] + H+ [cytosol] + Phosphate [cytosol] | several | - | WP_092424186.1 | -
Sn-glycerol-3-phosphocholine transport via ABC system (periplasm) | ATP [cytosol] + H2O [cytosol] + Sn-Glycero-3-phosphocholine [periplasm] → ADP [cytosol] + Sn-Glycero-3-phosphocholine [cytosol] + H+ [cytosol] + Phosphate [cytosol] | several | - | WP_092420005.1 and WP_092426453.1 and WP_092426455.1 and WP_092427184.1 | -
Sn-glycerol-3-phosphoethanolamine transport via ABC system (periplasm) | ATP [cytosol] + H2O [cytosol] + Sn-Glycero-3-phosphoethanolamine [periplasm] → ADP [cytosol] + Sn-Glycero-3-phosphoethanolamine [cytosol] + H+ [cytosol] + Phosphate [cytosol] | several | - | WP_092420005.1 and WP_092426453.1 and WP_092426455.1 and WP_092427184.1 | -
Sn-glycerol-3-phosphoglycerol transport via ABC system (periplasm) | ATP [cytosol] + H2O [cytosol] + Glycerophosphoglycerol [periplasm] → ADP [cytosol] + Glycerophosphoglycerol [cytosol] + H+ [cytosol] + Phosphate [cytosol] | several | - | WP_092420005.1 and WP_092426453.1 and WP_092426455.1 and WP_092427184.1 | -
Sn-glycerol-3-phosphoethanolamine transport via ABC system (periplasm) | ATP [cytosol] + H2O [cytosol] + Sn-Glycero-3-phospho-1-inositol [periplasm] → ADP [cytosol] + Sn-Glycero-3-phospho-1-inositol [cytosol] + H+ [cytosol] + Phosphate [cytosol] | several | - | WP_092420005.1 and WP_092426453.1 and WP_092426455.1 and WP_092427184.1 | -
Sn-glycerol-3-phosphoserine transport via ABC system (periplasm) | ATP [cytosol] + H2O [cytosol] + Glycerophosphoserine [periplasm] → ADP [cytosol] + Glycerophosphoserine [cytosol] + H+ [cytosol] + Phosphate [cytosol] | several | - | WP_092420005.1 and WP_092426453.1 and WP_092426455.1 and WP_092427184.1 | -
D-galactose transport via ABC system (periplasm) | ATP [cytosol] + H2O [cytosol] + D-Galactose [periplasm] → ADP [cytosol] + D-Galactose [cytosol] + H+ [cytosol] + Phosphate [cytosol] | several | 3.6.3.17 | (WP_092423012.1 and WP_092426611.1 and WP_092427226.1 and WP_092427228.1) or (WP_092426608.1 and WP_092426611.1 and WP_092427226.1 and WP_092427228.1) | -
D-galacturonate transport via proton symport, reversible (periplasm) | D-Galacturonate [periplasm] + H+ [periplasm] ⇌ D-Galacturonate [cytosol] + H+ [cytosol] | several | - | WP_092423520.1 | -
D-glucose transport via ABC system (periplasm) | ATP [cytosol] + H2O [cytosol] + D-Glucose [periplasm] → ADP [cytosol] + D-Glucose [cytosol] + H+ [cytosol] + Phosphate [cytosol] | several | 3.6.3.17 | WP_092423553.1 and WP_092423555.1 and WP_092423557.1 and WP_092423559.1 | -
D-gluconate transport via proton symport, reversible (periplasm) | D-Gluconate [periplasm] + H+ [periplasm] ⇌ D-Gluconate [cytosol] + H+ [cytosol] | several | - | - | -
D-glucuronate transport via proton symport, reversible (periplasm) | D-Glucuronate [periplasm] + H+ [periplasm] ⇌ D-Glucuronate [cytosol] + H+ [cytosol] | several | - | WP_092423520.1 | -
L-glutamate transport via ABC system (periplasm) | ATP [cytosol] + H2O [cytosol] + L-Glutamate [periplasm] → ADP [cytosol] + L-Glutamate [cytosol] + H+ [cytosol] + Phosphate [cytosol] | several | 3.6.3.21 | WP_092423531.1 and WP_092423533.1 and WP_092423535.1 and WP_092424033.1 | -
Sn-Glycerol 2-phosphate transport via ABC system (periplasm) | ATP [cytosol] + H2O [cytosol] + Glycerol 2-phosphate [periplasm] → ADP [cytosol] + Glycerol 2-phosphate [cytosol] + H+ [cytosol] + Phosphate [cytosol] | several | - | WP_092420005.1 and WP_092426453.1 and WP_092426455.1 and WP_092427184.1 | -
Sn-Glycerol 3-phosphate transport via ABC system (periplasm) | ATP [cytosol] + H2O [cytosol] + Glycerol 3-phosphate [periplasm] → ADP [cytosol] + Glycerol 3-phosphate [cytosol] + H+ [cytosol] + Phosphate [cytosol] | several | 3.6.3.20 | WP_092420005.1 and WP_092426453.1 and WP_092426455.1 and WP_092427184.1 | -
Glutathione export via ABC system (cytoplasm to periplasm) | ATP [cytosol] + Reduced glutathione [cytosol] + H2O [cytosol] → ADP [cytosol] + H+ [cytosol] + Phosphate [cytosol] + Reduced glutathione [periplasm] | several | - | - | -
H2O transport via diffusion (periplasm) | H2O [periplasm] ⇌ H2O [cytosol] | several | - | WP_092426857.1 (can also be spontaneous) | -
L-histidine transport via ABC system (periplasm) | ATP [cytosol] + H2O [cytosol] + L-Histidine [periplasm] → ADP [cytosol] + H+ [cytosol] + L-Histidine [cytosol] + Phosphate [cytosol] | several | 3.6.3.21 | (WP_092425693.1 and WP_092425697.1) or (WP_092423531.1 and WP_092423533.1 and WP_092423535.1 and WP_092424033.1) or (WP_092425540.1 and WP_092425545.1 and WP_092425547.1 and WP_092425548.1 and WP_092425550.1) | -
L-homoserineserine efflux via proton symport | L-Homoserine [cytosol] + H+ [periplasm] → H+ [cytosol] + L-Homoserine [periplasm] | several | - | WP_092420969.1 or WP_092421519.1 or WP_092426350.1 | -
L-isoleucine transport via ABC system (periplasm) | ATP [cytosol] + H2O [cytosol] + L-Isoleucine [periplasm] → ADP [cytosol] + H+ [cytosol] + L-Isoleucine [cytosol] + Phosphate [cytosol] | several | - | WP_092423531.1 and WP_092423533.1 and WP_092423535.1 and WP_092424033.1 | -
Lactose transport via proton aniport (periplasm) | Lactose [cytosol] + H+ [periplasm] → H+ [cytosol] + Lactose [periplasm] | several | - | WP_092421414.1 | -
L-leucine transport via ABC system (periplasm) | ATP [cytosol] + H2O [cytosol] + L-Leucine [periplasm] → ADP [cytosol] + H+ [cytosol] + L-Leucine [cytosol] + Phosphate [cytosol] | several | - | (WP_092423531.1 and WP_092423533.1 and WP_092423535.1 and WP_092424033.1) or (WP_092425540.1 and WP_092425545.1 and WP_092425547.1 and WP_092425548.1 and WP_092425550.1) | -
Melibiose transport in via antiport (periplasm) | Melibiose [cytosol] + H+ [periplasm] → H+ [cytosol] + Melibiose [periplasm] | several | - | WP_092421414.1 | -
Methanol reversible transport via diffusion (periplasm) | Methanol [periplasm] ⇌ Methanol [cytosol] | several | - | none (spontaneous) | -
L-methionine transport via ABC system (periplasm) | ATP [cytosol] + H2O [cytosol] + L-Methionine [periplasm] → ADP [cytosol] + H+ [cytosol] + L-Methionine [cytosol] + Phosphate [cytosol] | several | - | (WP_092425500.1 and WP_092425502.1) or (WP_092425500.1 and WP_092425502.1 and WP_092425503.1) or (WP_092423531.1 and WP_092423533.1 and WP_092423535.1 and WP_092424033.1) | -
Methanesulfonate transport via ABC system (periplasm) | ATP [cytosol] + H2O [cytosol] + Methanesulfonate [periplasm] → ADP [cytosol] + H+ [cytosol] + Methanesulfonate [cytosol] + Phosphate [cytosol] | several | - | - | -
Nitrate transport via ABC system (periplasm) | ATP [cytosol] + H2O [cytosol] + Nitrate [periplasm] → ADP [cytosol] + H+ [cytosol] + Nitrate [cytosol] + Phosphate [cytosol] | several | 3.6.3.26 | WP_092425241.1 and WP_092425243.1 | -
Oxaloacetate transport via proton symport 2 H  periplasm | 2 H+ [periplasm] + Oxaloacetate [periplasm] → 2 H+ [cytosol] + Oxaloacetate [cytosol] | several | - | WP_092426350.1 | -
Ornithine transport via ABC system (periplasm) | ATP [cytosol] + H2O [cytosol] + Ornithine [periplasm] → ADP [cytosol] + H+ [cytosol] + Ornithine [cytosol] + Phosphate [cytosol] | several | 3.6.3.21 | (WP_092421005.1 and WP_092421008.1 and WP_092421011.1 and WP_092423835.1) or (WP_092421005.1 and WP_092421008.1 and WP_092423835.1 and WP_092425699.1) | -
Oxalate:Formate antiporter (periplasm) | Formate [cytosol] + Oxalate [periplasm] ⇌ Oxalate [cytosol] + Formate [periplasm] | several | - | WP_092423967.1 | -
Phosphatidate transport via ABC system (n-C12:0, periplasm) | ATP [cytosol] + H2O [cytosol] + 1,2-didodecanoyl-sn-glycerol 3-phosphate [cytosol] → ADP [cytosol] + H+ [cytosol] + Phosphate [cytosol] + 1,2-didodecanoyl-sn-glycerol 3-phosphate [periplasm] | several | - | WP_092419645.1 or WP_092422324.1 | -
Phosphatidate transport via ABC system (n-C14:0, periplasm) | ATP [cytosol] + H2O [cytosol] + 1,2-ditetradecanoyl-sn-glycerol 3-phosphate [cytosol] → ADP [cytosol] + H+ [cytosol] + Phosphate [cytosol] + 1,2-ditetradecanoyl-sn-glycerol 3-phosphate [periplasm] | several | - | WP_092419645.1 or WP_092422324.1 | -
Phosphatidate transport via ABC system (n-C14:1, periplasm) | ATP [cytosol] + H2O [cytosol] + 1,2-ditetradec-7-enoyl-sn-glycerol 3-phosphate [cytosol] → ADP [cytosol] + H+ [cytosol] + Phosphate [cytosol] + 1,2-ditetradec-7-enoyl-sn-glycerol 3-phosphate [periplasm] | several | - | WP_092419645.1 or WP_092422324.1 | -
Phosphatidate transport via ABC system (n-C16:0, periplasm) | ATP [cytosol] + H2O [cytosol] + 1,2-dihexadecanoyl-sn-glycerol 3-phosphate [cytosol] → ADP [cytosol] + H+ [cytosol] + Phosphate [cytosol] + 1,2-dihexadecanoyl-sn-glycerol 3-phosphate [periplasm] | several | - | WP_092419645.1 or WP_092422324.1 | -
Phosphatidate transport via ABC system (n-C16:1, periplasm) | ATP [cytosol] + H2O [cytosol] + 1,2-dihexadec-9-enoyl-sn-glycerol 3-phosphate [cytosol] → ADP [cytosol] + H+ [cytosol] + Phosphate [cytosol] + 1,2-dihexadec-9-enoyl-sn-glycerol 3-phosphate [periplasm] | several | - | WP_092419645.1 or WP_092422324.1 | -
Phosphatidate transport via ABC system (n-C18:0, periplasm) | ATP [cytosol] + H2O [cytosol] + 1,2-dioctadecanoyl-sn-glycerol 3-phosphate [cytosol] → ADP [cytosol] + H+ [cytosol] + Phosphate [cytosol] + 1,2-dioctadecanoyl-sn-glycerol 3-phosphate [periplasm] | several | - | WP_092419645.1 or WP_092422324.1 | -
Phosphatidate transport via ABC system (n-C18:1, periplasm) | ATP [cytosol] + H2O [cytosol] + 1,2-dioctadec-11-enoyl-sn-glycerol 3-phosphate [cytosol] → ADP [cytosol] + H+ [cytosol] + Phosphate [cytosol] + 1,2-dioctadec-11-enoyl-sn-glycerol 3-phosphate [periplasm] | several | - | WP_092419645.1 or WP_092422324.1 | -
Phosphatidylethanolamine transport via ABC system (n-C12:0, periplasm) | ATP [cytosol] + H2O [cytosol] + Phosphatidylethanolamine (didodecanoyl, n-C12:0) [cytosol] → ADP [cytosol] + H+ [cytosol] + Phosphate [cytosol] + Phosphatidylethanolamine (didodecanoyl, n-C12:0) [periplasm] | several | - | WP_092419645.1 or WP_092422324.1 | -
Phosphatidylethanolamine transport via ABC system (n-C14:0, periplasm) | ATP [cytosol] + H2O [cytosol] + Phosphatidylethanolamine (ditetradecanoyl, n-C14:0) [cytosol] → ADP [cytosol] + H+ [cytosol] + Phosphate [cytosol] + Phosphatidylethanolamine (ditetradecanoyl, n-C14:0) [periplasm] | several | - | WP_092419645.1 or WP_092422324.1 | -
Phosphatidylethanolamine transport via ABC system (n-C14:1, periplasm) | ATP [cytosol] + H2O [cytosol] + Phosphatidylethanolamine (ditetradec-7-enoyl, n-C14:1) [cytosol] → ADP [cytosol] + H+ [cytosol] + Phosphate [cytosol] + Phosphatidylethanolamine (ditetradec-7-enoyl, n-C14:1) [periplasm] | several | - | WP_092419645.1 or WP_092422324.1 | -
Phosphatidylethanolamine transport via ABC system (n-C16:0, periplasm) | ATP [cytosol] + H2O [cytosol] + Phosphatidylethanolamine (dihexadecanoyl, n-C16:0) [cytosol] → ADP [cytosol] + H+ [cytosol] + Phosphate [cytosol] + Phosphatidylethanolamine (dihexadecanoyl, n-C16:0) [periplasm] | several | - | WP_092419645.1 or WP_092422324.1 | -
Phosphatidylethanolamine transport via ABC system (n-C16:1, periplasm) | ATP [cytosol] + H2O [cytosol] + Phosphatidylethanolamine (dihexadec-9enoyl, n-C16:1) [cytosol] → ADP [cytosol] + H+ [cytosol] + Phosphate [cytosol] + Phosphatidylethanolamine (dihexadec-9enoyl, n-C16:1) [periplasm] | several | - | WP_092419645.1 or WP_092422324.1 | -
Phosphatidylethanolamine transport via ABC system (n-C18:0, periplasm) | ATP [cytosol] + H2O [cytosol] + Phosphatidylethanolamine (dioctadecanoyl, n-C18:0) [cytosol] → ADP [cytosol] + H+ [cytosol] + Phosphate [cytosol] + Phosphatidylethanolamine (dioctadecanoyl, n-C18:0) [periplasm] | several | - | WP_092419645.1 or WP_092422324.1 | -
Phosphatidylethanolamine transport via ABC system (n-C18:1, periplasm) | ATP [cytosol] + H2O [cytosol] + Phosphatidylethanolamine (dioctadec-11-enoyl, n-C18:1) [cytosol] → ADP [cytosol] + H+ [cytosol] + Phosphate [cytosol] + Phosphatidylethanolamine (dioctadec-11-enoyl, n-C18:1) [periplasm] | several | - | WP_092419645.1 or WP_092422324.1 | -
Phosphatidylglycerol transport via ABC system (n-C12:0, periplasm) | ATP [cytosol] + H2O [cytosol] + Phosphatidylglycerol (didodecanoyl, n-C12:0) [cytosol] → ADP [cytosol] + H+ [cytosol] + Phosphate [cytosol] + Phosphatidylglycerol (didodecanoyl, n-C12:0) [periplasm] | several | - | WP_092419645.1 or WP_092422324.1 | -
Phosphatidylglycerol transport via ABC system (n-C14:0, periplasm) | ATP [cytosol] + H2O [cytosol] + Phosphatidylglycerol (ditetradecanoyl, n-C14:0) [cytosol] → ADP [cytosol] + H+ [cytosol] + Phosphate [cytosol] + Phosphatidylglycerol (ditetradecanoyl, n-C14:0) [periplasm] | several | - | WP_092419645.1 or WP_092422324.1 | -
Phosphatidylglycerol transport via ABC system (n-C14:1, periplasm) | ATP [cytosol] + H2O [cytosol] + Phosphatidylglycerol (ditetradec-7-enoyl, n-C14:1) [cytosol] → ADP [cytosol] + H+ [cytosol] + Phosphate [cytosol] + Phosphatidylglycerol (ditetradec-7-enoyl, n-C14:1) [periplasm] | several | - | WP_092419645.1 or WP_092422324.1 | -
Phosphatidylglycerol transport via ABC system (n-C16:0, periplasm) | ATP [cytosol] + H2O [cytosol] + Phosphatidylglycerol (dihexadecanoyl, n-C16:0) [cytosol] → ADP [cytosol] + H+ [cytosol] + Phosphate [cytosol] + Phosphatidylglycerol (dihexadecanoyl, n-C16:0) [periplasm] | several | - | WP_092419645.1 or WP_092422324.1 | -
Phosphatidylglycerol transport via ABC system (n-C16:1, periplasm) | ATP [cytosol] + H2O [cytosol] + Phosphatidylglycerol (dihexadec-9-enoyl, n-C16:1) [cytosol] → ADP [cytosol] + H+ [cytosol] + Phosphate [cytosol] + Phosphatidylglycerol (dihexadec-9-enoyl, n-C16:1) [periplasm] | several | - | WP_092419645.1 or WP_092422324.1 | -
Phosphatidylglycerol transport via ABC system (n-C18:0, periplasm) | ATP [cytosol] + H2O [cytosol] + Phosphatidylglycerol (dioctadecanoyl, n-C18:0) [cytosol] → ADP [cytosol] + H+ [cytosol] + Phosphate [cytosol] + Phosphatidylglycerol (dioctadecanoyl, n-C18:0) [periplasm] | several | - | WP_092419645.1 or WP_092422324.1 | -
Phosphatidylglycerol transport via ABC system (n-C18:1, periplasm) | ATP [cytosol] + H2O [cytosol] + Phosphatidylglycerol (dioctadec-11-enoyl, n-C18:1) [cytosol] → ADP [cytosol] + H+ [cytosol] + Phosphate [cytosol] + Phosphatidylglycerol (dioctadec-11-enoyl, n-C18:1) [periplasm] | several | - | WP_092419645.1 or WP_092422324.1 | -
Phosphatidylglycerophosphate transport via ABC system (n-C12:0, periplasm) | ATP [cytosol] + H2O [cytosol] + Phosphatidylglycerophosphate (didodecanoyl, n-C12:0) [cytosol] → ADP [cytosol] + H+ [cytosol] + Phosphate [cytosol] + Phosphatidylglycerophosphate (didodecanoyl, n-C12:0) [periplasm] | several | - | WP_092419645.1 or WP_092422324.1 | -
Phosphatidylglycerophosphate transport via ABC system (n-C14:0, periplasm) | ATP [cytosol] + H2O [cytosol] + Phosphatidylglycerophosphate (ditetradecanoyl, n-C14:0) [cytosol] → ADP [cytosol] + H+ [cytosol] + Phosphate [cytosol] + Phosphatidylglycerophosphate (ditetradecanoyl, n-C14:0) [periplasm] | several | - | WP_092419645.1 or WP_092422324.1 | -
Phosphatidylglycerophosphate transport via ABC system (n-C14:1, periplasm) | ATP [cytosol] + H2O [cytosol] + Phosphatidylglycerophosphate (ditetradec-7-enoyl, n-C14:1) [cytosol] → ADP [cytosol] + H+ [cytosol] + Phosphate [cytosol] + Phosphatidylglycerophosphate (ditetradec-7-enoyl, n-C14:1) [periplasm] | several | - | WP_092419645.1 or WP_092422324.1 | -
Phosphatidylglycerophosphate transport via ABC system (n-C16:0, periplasm) | ATP [cytosol] + H2O [cytosol] + Phosphatidylglycerophosphate (dihexadecanoyl, n-C16:0) [cytosol] → ADP [cytosol] + H+ [cytosol] + Phosphate [cytosol] + Phosphatidylglycerophosphate (dihexadecanoyl, n-C16:0) [periplasm] | several | - | WP_092419645.1 or WP_092422324.1 | -
Phosphatidylglycerophosphate transport via ABC system (n-C16:1, periplasm) | ATP [cytosol] + H2O [cytosol] + Phosphatidylglycerophosphate (dihexadec-9-enoyl, n-C16:1) [cytosol] → ADP [cytosol] + H+ [cytosol] + Phosphate [cytosol] + Phosphatidylglycerophosphate (dihexadec-9-enoyl, n-C16:1) [periplasm] | several | - | WP_092419645.1 or WP_092422324.1 | -
Phosphatidylglycerophosphate transport via ABC system (n-C18:0, periplasm) | ATP [cytosol] + H2O [cytosol] + Phosphatidylglycerophosphate (dioctadecanoyl, n-C18:0) [cytosol] → ADP [cytosol] + H+ [cytosol] + Phosphate [cytosol] + Phosphatidylglycerophosphate (dioctadecanoyl, n-C18:0) [periplasm] | several | - | WP_092419645.1 or WP_092422324.1 | -
Inorganic diphosphatase (one proton translocation) (periplasm) | H2O [cytosol] + Diphosphate [cytosol] → 2 Phosphate [cytosol] + H+ [periplasm] | several | 3.6.1.1 | WP_092425895.1 | -
H+/Propionate symporter (periplasm) | H+ [periplasm] + Propionate (n-C3:0) [periplasm] → H+ [cytosol] + Propionate (n-C3:0) [cytosol] | several | - | - | -
L-proline transport via ABC system (periplasm) | ATP [cytosol] + H2O [cytosol] + L-Proline [periplasm] → ADP [cytosol] + H+ [cytosol] + Phosphate [cytosol] + L-Proline [cytosol] | several | - | (WP_092426650.1 and WP_092426651.1 and WP_092427239.1) or (WP_092423531.1 and WP_092423533.1 and WP_092423535.1 and WP_092424033.1) or (WP_092425540.1 and WP_092425545.1 and WP_092425547.1 and WP_092425548.1 and WP_092425550.1) | -
L-Prolinylglycine (Pro-Gly) transport via ABC system (periplasm) | ATP [cytosol] + H2O [cytosol] + L-Prolinylglycine [periplasm] → ADP [cytosol] + H+ [cytosol] + Phosphate [cytosol] + L-Prolinylglycine [cytosol] | several | - | (WP_092419723.1 and WP_092426440.1 and WP_092426443.1 and WP_092426444.1 and WP_092426446.1) or (WP_092426440.1 and WP_092426441.1 and WP_092426443.1 and WP_092426444.1 and WP_092426446.1) | -
Putrescine transport via ABC system (periplasm) | ATP [cytosol] + H2O [cytosol] + Putrescine [periplasm] → ADP [cytosol] + H+ [cytosol] + Phosphate [cytosol] + Putrescine [cytosol] | several | 3.6.3.31 | WP_092423736.1 or (WP_092419964.1 and WP_092419967.1 and WP_092423736.1 and WP_092423738.1) or (WP_092425586.1 and WP_092425587.1 and WP_092425589.1 and WP_092425590.1) or (WP_092425587.1 and WP_092425589.1 and WP_092425590.1 and WP_092427321.1) | -
D-ribose transport via ABC system (periplasm) | ATP [cytosol] + H2O [cytosol] + D-Ribose [periplasm] → ADP [cytosol] + H+ [cytosol] + Phosphate [cytosol] + D-Ribose [cytosol] | several | 3.6.3.17 | WP_092425325.1 or (WP_092424237.1 and WP_092424680.1 and WP_092426422.1) or (WP_092426608.1 and WP_092427226.1 and WP_092427228.1) or (WP_092419247.1 and WP_092425719.1 and WP_092425720.1 and WP_092425736.1) or (WP_092423012.1 and WP_092426611.1 and WP_092427226.1 and WP_092427228.1) or (WP_092426608.1 and WP_092426611.1 and WP_092427226.1 and WP_092427228.1) | -
Salmochelin S4 transport via ABC system periplasm | ATP [cytosol] + H2O [cytosol] + Salmochelin-S4 [cytosol] → ADP [cytosol] + H+ [cytosol] + Phosphate [cytosol] + Salmochelin-S4 [periplasm] | several | - | WP_092420445.1 | -
Sulfite transport via ABC system (periplasm) | ATP [cytosol] + H2O [cytosol] + Sulfite [periplasm] → ADP [cytosol] + H+ [cytosol] + Phosphate [cytosol] + Sulfite [cytosol] | several | - | WP_092420259.1 and WP_092420268.1 and WP_092420271.1 and WP_092424429.1 | -
L-threonine efflux transport via proton antiport (periplasm) | L-Threonine [cytosol] + H+ [periplasm] → H+ [cytosol] + L-Threonine [periplasm] | several | - | WP_092426350.1 | -
UHBZ1t LPAREN pp RPAREN | H+ [periplasm] + 4-Hydroxybenzoate [periplasm] ⇌ 4-Hydroxybenzoate [cytosol] + H+ [cytosol] | several | - | - | -
Urea transport via facilitate diffusion (periplasm) | Urea [periplasm] ⇌ Urea [cytosol] | several | - | - | -
Uridine transport in via proton symport (periplasm) | H+ [periplasm] + Uridine [periplasm] ⇌ H+ [cytosol] + Uridine [cytosol] | several | - | - | -
L-valine transport via ABC system (periplasm) | ATP [cytosol] + H2O [cytosol] + L-Valine [periplasm] → ADP [cytosol] + H+ [cytosol] + Phosphate [cytosol] + L-Valine [cytosol] | several | - | WP_092423531.1 and WP_092423533.1 and WP_092423535.1 and WP_092424033.1 | -
L-cysteine uptake via ABC system (periplasm) | ATP [cytosol] + H2O [cytosol] + L-Cysteine [periplasm] → ADP [cytosol] + L-Cysteine [cytosol] + H+ [cytosol] + Phosphate [cytosol] | several | 3.6.3.21 | - | -
L-cysteine export via facilitated transport | L-Cysteine [cytosol] → L-Cysteine [periplasm] | several | - | WP_092425788.1 | -
L-lysine transport via ABC system (periplasm) | ATP [cytosol] + H2O [cytosol] + L-Lysine [periplasm] → ADP [cytosol] + H+ [cytosol] + L-Lysine [cytosol] + Phosphate [cytosol] | several | 3.6.3.21 | (WP_092425693.1 and WP_092425697.1) or (WP_092421005.1 and WP_092421008.1 and WP_092421011.1 and WP_092423835.1) or (WP_092421005.1 and WP_092421008.1 and WP_092423835.1 and WP_092425699.1) | -
L-lysine transport out via proton antiport (cytoplasm to periplasm) | L-Lysine [cytosol] + H+ [periplasm] → H+ [cytosol] + L-Lysine [periplasm] | several | - | WP_092425901.1 | -
Spermidine transport via ABC system (periplasm) | ATP [cytosol] + H2O [cytosol] + Spermidine [periplasm] → ADP [cytosol] + H+ [cytosol] + Phosphate [cytosol] + Spermidine [cytosol] | several | 3.6.3.31 | WP_092419964.1 and WP_092419967.1 and WP_092423736.1 and WP_092423738.1 | -
Spermidine transport out via proton antiport (periplasm) | Spermidine [cytosol] + H+ [periplasm] → H+ [cytosol] + Spermidine [periplasm] | several | - | WP_092421177.1 | -

Genes: WP_092424213.1, WP_092419723.1, WP_092426440.1, WP_092426443.1, WP_092426444.1, WP_092426446.1, WP_092426441.1, WP_092425693.1, WP_092425697.1, WP_092421005.1, WP_092421008.1, WP_092421011.1, WP_092423835.1, WP_092425699.1, WP_092423531.1, WP_092423533.1, WP_092423535.1, WP_092424033.1, WP_092419710.1, WP_092424373.1, WP_092424375.1, WP_092424377.1, WP_092424379.1, WP_092425447.1, WP_092426650.1, WP_092426651.1, WP_092427239.1, WP_092420259.1, WP_092420268.1, WP_092420271.1, WP_092424429.1, WP_092425788.1, WP_092421414.1, WP_092421926.1, WP_092425629.1, WP_092424186.1, WP_092420005.1, WP_092426453.1, WP_092426455.1, WP_092427184.1, WP_092423012.1, WP_092426611.1, WP_092427226.1, WP_092427228.1, WP_092426608.1, WP_092423520.1, WP_092423553.1, WP_092423555.1, WP_092423557.1, WP_092423559.1, WP_092426857.1, WP_092425540.1, WP_092425545.1, WP_092425547.1, WP_092425548.1, WP_092425550.1, WP_092420969.1, WP_092421519.1, WP_092426350.1, WP_092425901.1, WP_092425500.1, WP_092425502.1, WP_092425503.1, WP_092425241.1, WP_092425243.1, WP_092423967.1, WP_092419645.1, WP_092422324.1, WP_092425895.1, WP_092423736.1, WP_092419964.1, WP_092419967.1, WP_092423738.1, WP_092425586.1, WP_092425587.1, WP_092425589.1, WP_092425590.1, WP_092427321.1, WP_092425325.1, WP_092424237.1, WP_092424680.1, WP_092426422.1, WP_092419247.1, WP_092425719.1, WP_092425720.1, WP_092425736.1, WP_092420445.1, WP_092421177.1

Subsystem: Transport, Inner Membrane